Fatty acid biosynthesis in Iodobacter ciconiae

Class: Lipid metabolism. Proteins placed by automatic annotation (unreviewed entries).

Member: enoyl-[acyl-carrier-protein] reductase (NADH) (EC 1.3.1.9). Genes: EJO50_09770 (A0A3S8ZTF3), fabI (EJO50_14900, A0A3S8ZVU9)
  a 2,3-saturated acyl-[ACP] + NAD(+) = a (2E)-enoyl-[ACP] + NADH + H(+) [RHEA:10240]
Member: beta-ketoacyl-[acyl-carrier-protein] synthase III (EC 2.3.1.180). Genes: fabH (EJO50_15805, A0A3S8ZWB3)
  malonyl-[ACP] + acetyl-CoA + H(+) = 3-oxobutanoyl-[ACP] + CO2 + CoA [RHEA:12080]
Member: 3-oxoacyl-[acyl-carrier-protein] reductase (EC 1.1.1.100). Genes: fabG (EJO50_15815, A0A3S8ZWE7)
  a (3R)-hydroxyacyl-[ACP] + NADP(+) = a 3-oxoacyl-[ACP] + NADPH + H(+) [RHEA:17397]
Member: beta-ketoacyl-[acyl-carrier-protein] synthase I (EC 2.3.1.41); beta-ketoacyl-[acyl-carrier-protein] synthase II (EC 2.3.1.179). Genes: fabF (EJO50_15825, A0A3S8ZWK0)
  a fatty acyl-[ACP] + malonyl-[ACP] + H(+) = a 3-oxoacyl-[ACP] + holo-[ACP] + CO2 [RHEA:22836]
  (9Z)-hexadecenoyl-[ACP] + malonyl-[ACP] + H(+) = 3-oxo-(11Z)-octadecenoyl-[ACP] + holo-[ACP] + CO2 [RHEA:55040]
Other members. Genes: EJO50_01040 (A0A3S8ZP74), acpP (EJO50_07260, A0A3S8ZS28), acpP (EJO50_15820, A0A3S8ZWC8)
